Organism: Homo sapiens

Components:
1. GLIPR1 (Glioma pathogenesis-related protein 1, UniProt P48060)
2. TMEM182 (Transmembrane protein 182, UniProt Q6ZP80)
3. RIT1 (GTP-binding protein Rit1, UniProt Q92963)
4. RIT2 (GTP-binding protein Rit2, UniProt Q99578)
5. CKLF (Chemokine-like factor, UniProt Q9UBR5)

hu.MAP: huMAP3_10319.1
Evidence: machine learning method evidence used in automatic assertion (ECO:0008004)

Complex: Predicted complex CKLF-GLIPR1-RIT1-RIT2 and others
Complex Portal accession: CPX-14878